Glycerophospholipid metabolism - Salmonella bongori NCTC 12419
KEGG pathway sbg00564
Organism: Salmonella bongori NCTC 12419 (Prokaryotes > Bacteria > Enterobacteria > Salmonella)
The steps and any description are KEGG's general ones. This genome's genes are matched to them by orthology.
Class: Metabolism > Lipid metabolism

Phosphatidylethanolamine (PE) biosynthesis, PA => PS => PE (module M00093, complete in this genome)
Step 1: Phosphatidate => CDP-diacylglycerol. CTP + Phosphatidate <=> Diphosphate + CDP-diacylglycerol (R01799, EC 2.7.7.41). Catalysed by phosphatidate cytidylyltransferase: cdsA (SBG_0213), SBG_1478.
Step 2: CDP-diacylglycerol => Phosphatidylserine. CDP-diacylglycerol + L-Serine <=> CMP + Phosphatidylserine (R01800, EC 2.7.8.8). Catalysed by CDP-diacylglycerol---serine O-phosphatidyltransferase: pssA (SBG_2370).
Step 3: Phosphatidylserine => Phosphatidylethanolamine. Phosphatidylserine <=> Phosphatidylethanolamine + CO2 (R02055, EC 4.1.1.65). Catalysed by phosphatidylserine decarboxylase: psd (SBG_3796).

Further reactions
- 1,2-Diacyl-sn-glycerol => Phosphatidate. ATP + 1,2-Diacyl-sn-glycerol <=> ADP + Phosphatidate (R02240, EC 2.7.1.107). Catalysed by diacylglycerol kinase (ATP): dgkA (SBG_3681).
- Phosphatidylcholine => 1-Acyl-sn-glycero-3-phosphocholine. Phosphatidylcholine + H2O <=> 1-Acyl-sn-glycero-3-phosphocholine + Fatty acid (R01315, EC 3.1.1.4). Catalysed by phospholipase A1/A2: pldA (SBG_3491).
- Phosphatidylcholine => 2-Acyl-sn-glycero-3-phosphocholine. Phosphatidylcholine + H2O <=> 2-Acyl-sn-glycero-3-phosphocholine + Fatty acid (R01316, EC 3.1.1.32). Catalysed by phospholipase A1/A2: pldA.
- sn-Glycero-3-phosphocholine => sn-Glycerol 3-phosphate + Choline. sn-Glycero-3-phosphocholine + H2O <=> Choline + sn-Glycerol 3-phosphate (R01030, EC 3.1.4.46). Catalysed by glycerophosphoryl diester phosphodiesterase: glpQ (SBG_2076), ugpQ (SBG_3145).
- sn-Glycerol 3-phosphate <=> Glycerone phosphate. sn-Glycerol 3-phosphate + NAD+ <=> Glycerone phosphate + NADH + H+ (R00842, EC 1.1.1.94). Catalysed by glycerol-3-phosphate dehydrogenase (NAD(P)+): gpsA (SBG_3282).
- 1-Acyl-sn-glycerol 3-phosphate => Phosphatidate. Phosphatidate + CoA <=> 1-Acyl-sn-glycerol 3-phosphate + Acyl-CoA (R02241, EC 2.3.1.51). Catalysed by 1-acyl-sn-glycerol-3-phosphate acyltransferase: plsC (SBG_2767).
- sn-Glycerol 3-phosphate <=> Glycerone phosphate. sn-Glycerol 3-phosphate + NADP+ <=> Glycerone phosphate + NADPH + H+ (R00844, EC 1.1.1.94). Catalysed by glycerol-3-phosphate dehydrogenase (NAD(P)+): gpsA.
- sn-Glycerol 3-phosphate <=> Glycerone phosphate. sn-Glycerol 3-phosphate + FAD <=> Glycerone phosphate + FADH2 (R00848, EC 1.1.5.3). Catalysed by glycerol-3-phosphate dehydrogenase: glpA (SBG_2078), glpD (SBG_3127); glycerol-3-phosphate dehydrogenase subunit B: glpB (SBG_2079); glycerol-3-phosphate dehydrogenase subunit C: glpC (SBG_2080).
- sn-Glycerol 3-phosphate => 1-Acyl-sn-glycerol 3-phosphate. sn-Glycerol 3-phosphate + Acyl-CoA <=> 1-Acyl-sn-glycerol 3-phosphate + CoA (R00851, EC 2.3.1.15). Catalysed by glycerol-3-phosphate O-acyltransferase: plsB (SBG_3680).
- sn-Glycerol 3-phosphate => 1-Acyl-sn-glycerol 3-phosphate. Acyl phosphate + sn-Glycerol 3-phosphate <=> 1-Acyl-sn-glycerol 3-phosphate + Orthophosphate (R12241, EC 2.3.1.275). Catalysed by acyl phosphate:glycerol-3-phosphate acyltransferase: SBG_2797.
- Phosphatidylserine => 2-Acyl-sn-glycero-3-phosphoserine. Phosphatidylserine + H2O <=> 2-Acyl-sn-glycero-3-phosphoserine + Fatty acid (R04034, EC 3.1.1.32). Catalysed by phospholipase A1/A2: pldA.
- Phosphatidylethanolamine => 1-Acyl-sn-glycero-3-phosphoethanolamine. Phosphatidylethanolamine + H2O <=> 1-Acyl-sn-glycero-3-phosphoethanolamine + Fatty acid (R02053, EC 3.1.1.4). Catalysed by phospholipase A1/A2: pldA.
- sn-Glycero-3-phosphoethanolamine => Ethanolamine + sn-Glycerol 3-phosphate. sn-Glycero-3-phosphoethanolamine + H2O <=> Ethanolamine + sn-Glycerol 3-phosphate (R01470, EC 3.1.4.46). Catalysed by glycerophosphoryl diester phosphodiesterase: glpQ, ugpQ.
- Phosphatidylethanolamine => 2-Acyl-sn-glycero-3-phosphoethanolamine. Phosphatidylethanolamine + H2O <=> 2-Acyl-sn-glycero-3-phosphoethanolamine + Fatty acid (R02054, EC 3.1.1.32). Catalysed by phospholipase A1/A2: pldA.
- 2-Acyl-sn-glycero-3-phosphoethanolamine => Phosphatidylethanolamine. Acyl-[acyl-carrier protein] + 2-Acyl-sn-glycero-3-phosphoethanolamine <=> Acyl-carrier protein + Phosphatidylethanolamine (R04864, EC 2.3.1.40). Catalysed by acyl-[acyl-carrier-protein]-phospholipid O-acyltransferase / long-chain-fatty-acid--[acyl-carrier-protein] ligase: aas (SBG_2615).
- CDP-diacylglycerol => Phosphatidate. CDP-diacylglycerol + H2O <=> CMP + Phosphatidate (R01797, EC 3.6.1.26). Catalysed by CDP-diacylglycerol pyrophosphatase: cdh (SBG_3576).
- CDP-diacylglycerol => Phosphatidylglycerophosphate. CDP-diacylglycerol + sn-Glycerol 3-phosphate <=> CMP + Phosphatidylglycerophosphate (R01801, EC 2.7.8.5). Catalysed by CDP-diacylglycerol---glycerol-3-phosphate 3-phosphatidyltransferase: pgsA (SBG_1776).
- Phosphatidylglycerophosphate => Phosphatidylglycerol. Phosphatidylglycerophosphate + H2O <=> Phosphatidylglycerol + Orthophosphate (R02029, EC 3.1.3.27). Catalysed by phosphatidylglycerophosphatase A: SBG_0373; phosphatidylglycerophosphatase B: pgpB (SBG_1573); phosphatidylglycerophosphatase C: yfhB (SBG_2343).
- Phosphatidylglycerol => Cardiolipin. 2 Phosphatidylglycerol <=> Cardiolipin + Glycerol (R07390, EC 2.7.8.-). Catalysed by cardiolipin synthase A/B: ybhO (SBG_0697), cls (SBG_1601).
- Phosphatidylglycerol => Cardiolipin. Phosphatidylglycerol + Phosphatidylethanolamine <=> Cardiolipin + Ethanolamine (R11062, EC 2.7.8.-). Catalysed by cardiolipin synthase C: SBG_0985.

Other genes on the map
- pldB (SBG_3495): lysophospholipase L2 [K01048; EC 3.1.1.5]

Modules complete in this genome
- Phosphatidylethanolamine (PE) biosynthesis, PA => PS => PE (M00093)
